Organism: Halomonas urumqiensis. Proteins placed by automatic annotation (unreviewed entries).

Other members. Genes: cobA (C1H70_16515, A0A2N7UE51), cobA (C1H70_13380, A0A2N7UFQ8)

Pathway: siroheme biosynthesis (porphyrin-containing compound metabolism) in Halomonas urumqiensis.
